Organism: Rattus norvegicus (translated from human by orthology)
Evidence: text mining, prediction, high-throughput screens or automatic expansion of pathway diagrams; not curated as such by hand

Text-mined or predicted regulation:
Gsk3b acts on [this gene product] [NetworKIN; PMID 17570479]
Mapk8 acts on [this gene product] [NetworKIN; PMID 17570479]
Esr1 regulates transcription of [this gene product] [ARACNe-GTEx, HTRIdb, PAZAR, DoRothEA confidence D; PMID 18414489]
[this gene product] induces transcription of [this gene product] [ExTRI; PMID 23946414]
Nfic induces transcription of [this gene product] [ARACNe-GTEx, GEREDB, ReMap, DoRothEA confidence C; PMID 9407049]
Transcription factors without a cited paper, each regulates transcription of [this gene product]: A0A0G2JXN7, A0A0G2K7Q3, A0A8I5ZJF5, A0A8I5ZMT2, A0A8I6ADX8, A0A8I6AMA1, A6HC66, A6HJ62, A6HRJ3, A6HTZ6, A6I0N3, A6IHU9, A6ILF7, A6JDG0, A6JL60, A6JL80, A6JX14, A6K2T4, A6K4S7, A6K7B1, A6KCI3, A6KIC0, Adnp, Arid2, Arid3a, Atf2, B0BMU5, Bhlhe40, Cebpb, Cebpd, Creb1, Creb3l1, Crem, Cux1, E2f4, E2f5, E2f6, Erg, Etv4, Foxj2, Foxk2, Foxm1, Foxo1, Grhl2, Hbp1, Hes1, Hhex, Hmbox1, Hnf1b, Hnf4g, Ikzf1, Irf1, Irf2, Jun, Jund, Kdm5b, Mafb, Mafg, Max, Mbd1, Mxi1, Myc, Mynn, Neurod1, Nfe2, Nfe2l2, Nfkb1, Nfya, Nme2, Nr1h2, Nr2c2, Nr2f1, Nr2f6, Nrf1, Onecut1, Pax8, Pdx1, Pknox1, Pou4f2, Prox1, Q6MG87, Rela, Runx1, Setdb1, Smad1, Smad3, Smad5, Sox10, Sox13, Sox6, Sp1, Tbp, Tcf12, Tcf7, Tead4, Terf1, Terf2, Tfap2a, Tgif2, Tp63, Twist1, Yy1, Zbtb7a, Zc3h8, Zfp318, Zfp644, Zfp658, Zkscan1, Znf143, Znf24, Znf750 [ReMap, DoRothEA confidence D]; A0A8I5ZMQ8, Ets1, Fos, Foxa1, Gata2, Gata3, Hnf4a, Mitf, Prdm14 [PAZAR, ReMap, DoRothEA confidence B]; A6HID6, Arnt, Atf3, Elf3, Maz, Rxra [HOCOMOCO, ReMap, DoRothEA confidence C]; Atf7, Esrra, Etv1, Foxp1, Meis1, Meis2, Nr2f2, Nr3c1, Pgr, Tcf7l2, Zeb2 [ARACNe-GTEx, ReMap, DoRothEA confidence C]; Cdx2 [HOCOMOCO, JASPAR, ReMap, DoRothEA confidence C]; Egr1 [HOCOMOCO, PAZAR, ReMap, DoRothEA confidence B]; Gata1, Maff [ENCODE-proximal, ReMap, DoRothEA confidence D]; Tfap2c [PAZAR, DoRothEA confidence D]; Znf740 [JASPAR, ReMap, DoRothEA confidence C]

Target: Nfia
Identifier: A0A8I6AR84